# Secondary metabolism > phenolics > flavonoid biosynthesis > flavonols

Organism: Brassica oleracea
Source: MapMan bin assignment (PLAZA 5.0)

Secondary metabolism > phenolics > flavonoid biosynthesis > flavonols > flavonol synthase (6):
BolC2t12354H, BolC3t18538H, BolC3t18539H, BolC8t49953H, BolC9t53856H, BolC9t59578H

Identifier: 9.2.2.6
Parent bin: Secondary metabolism > phenolics > flavonoid biosynthesis
Child terms with annotated genes: Secondary metabolism > phenolics > flavonoid biosynthesis > flavonols > flavonol synthase (6)
